MapMan bin: Enzyme classification > EC_1 oxidoreductases > EC_1.6 oxidoreductase acting on NADH or NADPH
Species: Daucus carota
Database: MapMan bin assignment (PLAZA 5.0)
Identifier: 50.1.6
Parent bin: Enzyme classification > EC_1 oxidoreductases

Genes assigned to this bin (2):
- DCAR_000386
- DCAR_009200
